L-arabinose degradation via L-ribulose in Cohnella zeiphila

Class: Carbohydrate degradation. Proteins placed by automatic annotation (unreviewed entries).

Sub-pathway: D-xylulose 5-phosphate from L-arabinose (bacterial route)
Step 1 of 3: L-arabinose isomerase (EC 5.3.1.4). Genes: araA (H7C18_11940, A0A7X0SKF5)
  beta-L-arabinopyranose = L-ribulose [RHEA:14821]
Step 2 of 3: ribulokinase (EC 2.7.1.16). Genes: araB (H7C18_03775, A0A7X0SLM8)
  D-ribulose + ATP = D-ribulose 5-phosphate + ADP + H(+) [RHEA:17601]
  L-ribulose + ATP = L-ribulose 5-phosphate + ADP + H(+) [RHEA:22072]
Step 2 of 3: ribulokinase (EC 2.7.1.16). Genes: araB (H7C18_13885, A0A7X0VW30)
  L-ribulose + ATP = L-ribulose 5-phosphate + ADP + H(+) [RHEA:22072]
  D-ribulose + ATP = D-ribulose 5-phosphate + ADP + H(+) [RHEA:17601]
